DTTP biosynthesis in Chryseobacterium manosquense

Class: Pyrimidine metabolism. Proteins placed by automatic annotation (unreviewed entries).

Member: thymidylate synthase (EC 2.1.1.45). Genes: thyA (H0S70_07525, A0A7H1DTE7)
  dUMP + (6R)-5,10-methylene-5,6,7,8-tetrahydrofolate = 7,8-dihydrofolate + dTMP [RHEA:12104]
